Chloroalkane and chloroalkene degradation - Lachnoanaerobaculum gingivalis
KEGG pathway lgg00625
Organism: Lachnoanaerobaculum gingivalis (Prokaryotes > Bacteria > Clostridia > Lachnoanaerobaculum)
Projected from a reference pathway through KEGG orthologs, so not all of it need apply to this organism.
Class: Metabolism > Xenobiotics biodegradation and metabolism

## Reactions
- Chloroacetaldehyde => Chloroacetic acid. Chloroacetaldehyde + NAD+ + H2O <=> Chloroacetic acid + NADH + H+ (R05286, EC 1.2.1.3). Catalysed by aldehyde dehydrogenase (NAD+): QJR73_00975, QJR73_04960.
- trans-3-Chloro-2-propene-1-ol => trans-3-Chloroallyl aldehyde. trans-3-Chloro-2-propene-1-ol + NAD+ <=> trans-3-Chloroallyl aldehyde + NADH + H+ (R05233, EC 1.1.1.1). Catalysed by acetaldehyde dehydrogenase / alcohol dehydrogenase: adhE (QJR73_09900).
- trans-3-Chloroallyl aldehyde => trans-3-Chloroacrylic acid. trans-3-Chloroallyl aldehyde + H2O <=> trans-3-Chloroacrylic acid + 2 H+ (R05237, EC 1.2.1.3). Catalysed by aldehyde dehydrogenase (NAD+): QJR73_00975, QJR73_04960.
- cis-3-Chloro-2-propene-1-ol => cis-3-Chloroallyl aldehyde. cis-3-Chloro-2-propene-1-ol + NAD+ <=> cis-3-Chloroallyl aldehyde + NADH + H+ (R05234, EC 1.1.1.1). Catalysed by acetaldehyde dehydrogenase / alcohol dehydrogenase: adhE.
- cis-3-Chloroallyl aldehyde => cis-3-Chloroacrylic acid. cis-3-Chloroallyl aldehyde + H2O <=> cis-3-Chloroacrylic acid + 2 H+ (R05238, EC 1.2.1.3). Catalysed by aldehyde dehydrogenase (NAD+): QJR73_00975, QJR73_04960.
